Organism: Clohesyomyces aquaticus. Proteins placed by automatic annotation (unreviewed entries).

Other members. Genes: BCR34DRAFT_70479 (A0A1Y1Z052), BCR34DRAFT_490822 (A0A1Y1Z5F5), BCR34DRAFT_488619 (A0A1Y1ZE65), BCR34DRAFT_488766 (A0A1Y1ZEF1), BCR34DRAFT_487126 (A0A1Y1ZHM8), BCR34DRAFT_566553 (A0A1Y1ZKA5), BCR34DRAFT_305211 (A0A1Y1ZPQ1), BCR34DRAFT_536151 (A0A1Y1ZS61), BCR34DRAFT_623603 (A0A1Y1ZUB2), BCR34DRAFT_478046 (A0A1Y1ZYG7), BCR34DRAFT_139018 (A0A1Y2A0W3), BCR34DRAFT_531958 (A0A1Y2A1A2), BCR34DRAFT_476172 (A0A1Y2A242), BCR34DRAFT_60832 (A0A1Y2A3J6), BCR34DRAFT_610603 (A0A1Y2A650), BCR34DRAFT_595238 (A0A1Y2AB59)

Pathway: glycosylphosphatidylinositol-anchor biosynthesis (glycolipid biosynthesis) in Clohesyomyces aquaticus.
